3-deoxy-D-manno-octulosonate biosynthesis in Roseivivax halotolerans

Class: Carbohydrate biosynthesis. Proteins placed by automatic annotation (unreviewed entries).

Sub-pathway: 3-deoxy-D-manno-octulosonate from D-ribulose 5-phosphate
Step 2 of 3: 3-deoxy-8-phosphooctulonate synthase (EC 2.5.1.55). Genes: kdsA (SAMN05421853_10720, A0A1I5YYC1)
  D-arabinose 5-phosphate + phosphoenolpyruvate + H2O = 3-deoxy-alpha-D-manno-2-octulosonate-8-phosphate + phosphate [RHEA:14053]
